L-phenylalanine degradation in Asarcornis scutulata

Class: Amino-acid degradation. Proteins placed by automatic annotation (unreviewed entries).

Sub-pathway: acetoacetate and fumarate from L-phenylalanine
Step 1 of 6: phenylalanine 4-monooxygenase (EC 1.14.16.1). Genes: Pah (ASASCU_R01985, A0A7K7KSL3)
  (6R)-L-erythro-5,6,7,8-tetrahydrobiopterin + L-phenylalanine + O2 = (4aS,6R)-4a-hydroxy-L-erythro-5,6,7,8-tetrahydrobiopterin + L-tyrosine [RHEA:20273]
Step 2 of 6: tyrosine transaminase (EC 2.6.1.5); aromatic-amino-acid transaminase (EC 2.6.1.57). Genes: Tat (ASASCU_R07141, A0A7K7LBG5)
  L-tyrosine + 2-oxoglutarate = 3-(4-hydroxyphenyl)pyruvate + L-glutamate [RHEA:15093]
Step 4 of 6: homogentisate 1,2-dioxygenase (EC 1.13.11.5). Genes: Hgd (ASASCU_R06961, A0A7K7LQE1)
  homogentisate + O2 = 4-maleylacetoacetate + H(+) [RHEA:15449]
Step 5 of 6: maleylacetoacetate isomerase (EC 5.2.1.2); glutathione transferase (EC 2.5.1.18). Genes: Gstz1 (ASASCU_R10435, A0A7K7LF50)
  4-maleylacetoacetate = 4-fumarylacetoacetate [RHEA:14817]
  RX + glutathione = an S-substituted glutathione + a halide anion + H(+) [RHEA:16437]
Step 6 of 6: fumarylacetoacetase (EC 3.7.1.2). Genes: Fah (ASASCU_R05302, A0A7K7KK29)
  4-fumarylacetoacetate + H2O = acetoacetate + fumarate + H(+) [RHEA:10244]
